Riboflavin biosynthesis in Streptomyces scabichelini

Class: Cofactor biosynthesis. Proteins placed by automatic annotation (unreviewed entries).

Sub-pathway: 2-hydroxy-3-oxobutyl phosphate from D-ribulose 5-phosphate
Step 1 of 1: 3,4-dihydroxy-2-butanone-4-phosphate synthase (EC 4.1.99.12); GTP cyclohydrolase II (EC 3.5.4.25). Genes: ribBA (G5C60_11365, A0A6G4V2N1)
  D-ribulose 5-phosphate = (2S)-2-hydroxy-3-oxobutyl phosphate + formate + H(+) [RHEA:18457]
  GTP + 4 H2O = 2,5-diamino-6-hydroxy-4-(5-phosphoribosylamino)-pyrimidine + formate + 2 phosphate + 3 H(+) [RHEA:23704]

Sub-pathway: 5-amino-6-(D-ribitylamino)uracil from GTP
Step 1 of 4: GTP cyclohydrolase II (EC 3.5.4.25). Genes: ribA (G5C60_01180, A0A6G4UXC9), ribA (G5C60_04570, A0A6G4UZ94)
  GTP + 4 H2O = 2,5-diamino-6-hydroxy-4-(5-phosphoribosylamino)-pyrimidine + formate + 2 phosphate + 3 H(+) [RHEA:23704]
Step 2 of 4: diaminohydroxyphosphoribosylaminopyrimidine deaminase (EC 3.5.4.26); 5-amino-6-(5-phosphoribosylamino)uracil reductase (EC 1.1.1.193). Genes: G5C60_04580 (A0A6G4UZ54)
  2,5-diamino-6-hydroxy-4-(5-phosphoribosylamino)-pyrimidine + H2O + H(+) = 5-amino-6-(5-phospho-D-ribosylamino)uracil + NH4(+) [RHEA:21868]
  5-amino-6-(5-phospho-D-ribitylamino)uracil + NADP(+) = 5-amino-6-(5-phospho-D-ribosylamino)uracil + NADPH + H(+) [RHEA:17845]

Sub-pathway: riboflavin from 2-hydroxy-3-oxobutyl phosphate and 5-amino-6-(D-ribitylamino)uracil
Step 1 of 2: 6,7-dimethyl-8-ribityllumazine synthase (EC 2.5.1.78). Genes: ribH (G5C60_11370, A0A6G4V2D9)
  (2S)-2-hydroxy-3-oxobutyl phosphate + 5-amino-6-(D-ribitylamino)uracil = 6,7-dimethyl-8-(1-D-ribityl)lumazine + phosphate + 2 H2O + H(+) [RHEA:26152]
